Target: SOCS2
Organism: Homo sapiens
Evidence: text mining, prediction, high-throughput screens or automatic expansion of pathway diagrams; not curated as such by hand
Identifier: O14508
Protein name: Suppressor of cytokine signaling 2

Text-mined or predicted regulation:
- BCL6 (B-cell lymphoma 6 protein) represses transcription of SOCS2 [ExTRI, GEREDB; PMID 19406940]
- Transcription factors without a cited paper, each regulates transcription of SOCS2: CEBPA, FOS, FOXP1, GATA3, HNF4A, SOX2, TFAP2C [PAZAR, DoRothEA confidence D]; CTCF [ENCODE-proximal, PAZAR, DoRothEA confidence D]; CTCFL, E2F6, ETV1, FOXP2, GFI1B, HMGN3, IRF2, KMT2A, MYNN, SMAD4, SP4, TCF7, THAP1, ZBED1 [ReMap, DoRothEA confidence D]; E2F4 [JASPAR, PAZAR, ReMap, DoRothEA confidence B]; EGR1 [PAZAR, ReMap, DoRothEA confidence B]; EP300, FOXA2, HDAC2, HNF4G, SP1 [ENCODE-distal]; ERG [ARACNe-GTEx, IntAct, DoRothEA confidence D]; ESR1, MYB [RegNetwork, TRED, DoRothEA confidence D]; FOXA1, GATA2 [ENCODE-distal, PAZAR, DoRothEA confidence D]; MITF [HOCOMOCO, PAZAR, DoRothEA confidence C]; RAD21 [ENCODE-proximal]; TAL1 [ARACNe-GTEx, PAZAR, DoRothEA confidence D]; TCF4 [ENCODE-distal, ENCODE-proximal]